serine racemization

Organism: Thellungiella parvula
Source: TparvulaCyc enzyme list, placed on PMN pathways by enzyme name (computationally predicted pathway/genome database)

Reaction steps:
1. L-serine <=> D-serine (EC 5.1.1.10, 5.1.1.18; 5.1.1.18-RXN)
   enzyme: serine racemase, encoded by TP6G05900

Genes (1): TP6G05900

Identifier: PWY-8140
Pathway class: Other Amino Acid Biosynthesis
Evidence in the reference record: experimental
